Tetrahydrofolate biosynthesis in Plasmodium yoelii 17X

Class: Cofactor biosynthesis. Proteins placed by automatic annotation (unreviewed entries).

Sub-pathway: 4-aminobenzoate from chorismate
Step 1 of 2: aminodeoxychorismate synthase (EC 2.6.1.85). Genes: YYC_02542 (V7PLA1)
  chorismate + L-glutamine = 4-amino-4-deoxychorismate + L-glutamate [RHEA:11672]

Sub-pathway: 5,6,7,8-tetrahydrofolate from 7,8-dihydrofolate
Step 1 of 1: dihydrofolate reductase (EC 1.5.1.3); thymidylate synthase (EC 2.1.1.45). Genes: YYC_05462 (V7PE71)
  (6S)-5,6,7,8-tetrahydrofolate + NADP(+) = 7,8-dihydrofolate + NADPH + H(+) [RHEA:15009]
  dUMP + (6R)-5,10-methylene-5,6,7,8-tetrahydrofolate = 7,8-dihydrofolate + dTMP [RHEA:12104]

Not placed at a step:
Other members. Genes: YYC_01432 (V7PTW5)
